Pathway: Carbon fixation in photosynthetic organisms - Candidatus Nitrosacidococcus tergens
KEGG pathway ntg00710
Organism: Candidatus Nitrosacidococcus tergens (Prokaryotes > Bacteria > other Gammaproteobacteria > Nitrosacidococcus)
Genes are placed on KEGG's reference pathway by orthology. The organism may not use every step.
Class: Metabolism > Energy metabolism

## Reductive pentose phosphate cycle (Calvin cycle) (module M00165, complete in this genome)
Step 1: CO2 + D-Ribulose 1,5-bisphosphate => 3-Phospho-D-glycerate. D-Ribulose 1,5-bisphosphate + CO2 + H2O <=> 2 3-Phospho-D-glycerate (R00024, EC 4.1.1.39). Catalysed by ribulose-bisphosphate carboxylase large chain: cbbL (NSCAC_0587); ribulose-bisphosphate carboxylase small chain: cbbS (NSCAC_0588).
Step 2: 3-Phospho-D-glycerate => 3-Phospho-D-glyceroyl phosphate. ATP + 3-Phospho-D-glycerate <=> ADP + 3-Phospho-D-glyceroyl phosphate (R01512, EC 2.7.2.3). Catalysed by phosphoglycerate kinase: pgk (NSCAC_0211).
Step 3: 3-Phospho-D-glyceroyl phosphate => D-Glyceraldehyde 3-phosphate. D-Glyceraldehyde 3-phosphate + Orthophosphate + NAD+ <=> 3-Phospho-D-glyceroyl phosphate + NADH + H+ (R01061, EC 1.2.1.12). Catalysed by glyceraldehyde 3-phosphate dehydrogenase (phosphorylating): gap (NSCAC_0210).
Step 4: D-Glyceraldehyde 3-phosphate <=> Glycerone phosphate (R01015, EC 5.3.1.1). Catalysed by triosephosphate isomerase (TIM): tpiA (NSCAC_0233).
Step 5: D-Glyceraldehyde 3-phosphate + Glycerone phosphate => D-Fructose 1,6-bisphosphate. D-Fructose 1,6-bisphosphate <=> Glycerone phosphate + D-Glyceraldehyde 3-phosphate (R01068, EC 4.1.2.13). Catalysed by fructose-bisphosphate aldolase, class II: fba (NSCAC_0213).
Step 6: D-Fructose 1,6-bisphosphate => D-Fructose 6-phosphate. D-Fructose 1,6-bisphosphate + H2O <=> D-Fructose 6-phosphate + Orthophosphate (R00762, EC 3.1.3.11). Catalysed by fructose-1,6-bisphosphatase I: fbp (NSCAC_0004).
Step 7: D-Fructose 6-phosphate + D-Glyceraldehyde 3-phosphate <=> D-Erythrose 4-phosphate + D-Xylulose 5-phosphate (R01067, EC 2.2.1.1). Catalysed by transketolase: tktA (NSCAC_0209).
Step 8: D-Erythrose 4-phosphate + Glycerone phosphate => Sedoheptulose 1,7-bisphosphate. Sedoheptulose 1,7-bisphosphate <=> Glycerone phosphate + D-Erythrose 4-phosphate (R01829, EC 4.1.2.13). Catalysed by fructose-bisphosphate aldolase, class II: fba.
Step 9: From the product of step 7: D-Erythrose 4-phosphate + D-Fructose 6-phosphate => Sedoheptulose 7-phosphate + D-Glyceraldehyde 3-phosphate. Sedoheptulose 7-phosphate + D-Glyceraldehyde 3-phosphate <=> D-Erythrose 4-phosphate + D-Fructose 6-phosphate (R08575, EC 2.2.1.2). Catalysed by transaldolase: tal (NSCAC_0980).
Step 10: From the product of step 8: Sedoheptulose 1,7-bisphosphate => Sedoheptulose 7-phosphate. Reaction R01845. No gene is listed for this step.
Step 11: Sedoheptulose 7-phosphate + D-Glyceraldehyde 3-phosphate <=> D-Ribose 5-phosphate + D-Xylulose 5-phosphate (R01641, EC 2.2.1.1). Catalysed by transketolase: tktA.
Step 12: D-Ribose 5-phosphate <=> D-Ribulose 5-phosphate (R01056, EC 5.3.1.6). Catalysed by ribose 5-phosphate isomerase A: rpiA (NSCAC_1520).
Step 13: From the product of step 11: D-Xylulose 5-phosphate => D-Ribulose 5-phosphate. D-Ribulose 5-phosphate <=> D-Xylulose 5-phosphate (R01529, EC 5.1.3.1). Catalysed by ribulose-phosphate 3-epimerase: rpe (NSCAC_1267).
Step 14: D-Ribulose 5-phosphate => D-Ribulose 1,5-bisphosphate. ATP + D-Ribulose 5-phosphate <=> ADP + D-Ribulose 1,5-bisphosphate (R01523, EC 2.7.1.19). Catalysed by phosphoribulokinase: prkB (NSCAC_0197).

## C4-dicarboxylic acid cycle, NADP - malic enzyme type (module M00172, partly present)
Step 1: Phosphoenolpyruvate => Oxaloacetate. Orthophosphate + Oxaloacetate <=> H2O + Phosphoenolpyruvate + CO2 (R00345, EC 4.1.1.31). Catalysed by phosphoenolpyruvate carboxylase: ppc (NSCAC_1317).
Step 2: Oxaloacetate => (S)-Malate. Reaction R00343. No gene is listed for this step.
Step 3: (S)-Malate <=> Pyruvate + CO2. (S)-Malate + NADP+ <=> Pyruvate + CO2 + NADPH + H+ (R00216, EC 1.1.1.40). Catalysed by malate dehydrogenase (oxaloacetate-decarboxylating)(NADP+): NSCAC_0061.
Step 4: Pyruvate => Phosphoenolpyruvate. Reaction R00206. No gene is listed for this step.

## Compounds on the reference map, across all species
H2O; CO2; Pyruvate; Oxaloacetate; L-Alanine; L-Aspartate; Phosphoenolpyruvate; D-Fructose 6-phosphate; Glycerone phosphate; D-Ribose 5-phosphate; D-Glyceraldehyde 3-phosphate; (S)-Malate; 3-Phospho-D-glycerate; D-Ribulose 5-phosphate; D-Xylulose 5-phosphate; 3-Phospho-D-glyceroyl phosphate; D-Erythrose 4-phosphate; D-Fructose 1,6-bisphosphate; Sedoheptulose 1,7-bisphosphate; D-Ribulose 1,5-bisphosphate; Sedoheptulose 7-phosphate

## Modules complete in this genome
* Reductive pentose phosphate cycle (Calvin cycle) (M00165)

## Related pathways
* Glycolysis / Gluconeogenesis; Phenylalanine, tyrosine and tryptophan biosynthesis; Glyoxylate and dicarboxylate metabolism; Other carbon fixation pathways
